A KEGG organism pathway
Organism: Phocaeicola salanitronis (Prokaryotes > Bacteria > Bacteroidota > Phocaeicola)
The steps and any description are KEGG's general ones. This genome's genes are matched to them by orthology.

Reaction sequence 1 (genes listed for only part of it):
1. Sulfur-carrier protein => Adenylyl-[sulfur-carrier protein]. Reaction R07459. No gene is listed for this step.
2. Adenylyl-[sulfur-carrier protein] => Thiocarboxy-[sulfur-carrier protein]. Reaction R07461. No gene is listed for this step.
3. New starting compound: L-Tyrosine => Iminoglycine. L-Tyrosine + S-Adenosyl-L-methionine + Reduced acceptor <=> Iminoglycine + 4-Cresol + 5'-Deoxyadenosine + L-Methionine + Acceptor (R10246, EC 4.1.99.19). Catalysed by 2-iminoacetate synthase: Bacsa_3607.
4. 1-Deoxy-D-xylulose 5-phosphate + Iminoglycine + Thiocarboxy-[sulfur-carrier protein] => 2-[(2R,5Z)-2-Carboxy-4-methylthiazol-5(2H)-ylidene]ethyl phosphate. 1-Deoxy-D-xylulose 5-phosphate + Iminoglycine + Thiocarboxy-[sulfur-carrier protein] <=> 2-[(2R,5Z)-2-Carboxy-4-methylthiazol-5(2H)-ylidene]ethyl phosphate + Sulfur-carrier protein + 2 H2O (R10247, EC 2.8.1.10). Catalysed by thiazole synthase: Bacsa_3610.
5. 2-[(2R,5Z)-2-Carboxy-4-methylthiazol-5(2H)-ylidene]ethyl phosphate => 2-(2-Carboxy-4-methylthiazol-5-yl)ethyl phosphate. Reaction R09977. No gene is listed for this step.
6. New starting compound: Aminoimidazole ribotide => 4-Amino-2-methyl-5-(phosphooxymethyl)pyrimidine. Aminoimidazole ribotide + S-Adenosyl-L-methionine <=> 4-Amino-2-methyl-5-(phosphooxymethyl)pyrimidine + 5'-Deoxyadenosine + L-Methionine + Formate + CO (R03472, EC 4.1.99.17). Catalysed by phosphomethylpyrimidine synthase: Bacsa_3609.
7. 4-Amino-2-methyl-5-(phosphooxymethyl)pyrimidine => 4-Amino-5-hydroxymethyl-2-methylpyrimidine diphosphate. ATP + 4-Amino-2-methyl-5-(phosphooxymethyl)pyrimidine <=> ADP + 4-Amino-5-hydroxymethyl-2-methylpyrimidine diphosphate (R04509, EC 2.7.4.7). Catalysed by hydroxymethylpyrimidine/phosphomethylpyrimidine kinase: Bacsa_2992.
8. 4-Amino-5-hydroxymethyl-2-methylpyrimidine diphosphate + 2-(2-Carboxy-4-methylthiazol-5-yl)ethyl phosphate => Thiamin monophosphate. 4-Amino-5-hydroxymethyl-2-methylpyrimidine diphosphate + 2-(2-Carboxy-4-methylthiazol-5-yl)ethyl phosphate <=> Thiamin monophosphate + Diphosphate + CO2 (R10712, EC 2.5.1.3). Catalysed by thiamine-phosphate pyrophosphorylase: Bacsa_3605, Bacsa_3611.
9. Thiamin monophosphate => Thiamin diphosphate. ATP + Thiamin monophosphate <=> ADP + Thiamin diphosphate (R00617, EC 2.7.4.16). Catalysed by thiamine-monophosphate kinase: Bacsa_2586.

Reaction sequence 2 (genes listed for only part of it):
1. 5-(2-Hydroxyethyl)-4-methylthiazole => 4-Methyl-5-(2-phosphooxyethyl)thiazole. Reaction R04448. No gene is listed for this step.
2. New starting compound: 4-Amino-5-hydroxymethyl-2-methylpyrimidine => 4-Amino-2-methyl-5-(phosphooxymethyl)pyrimidine. ATP + 4-Amino-5-hydroxymethyl-2-methylpyrimidine <=> ADP + 4-Amino-2-methyl-5-(phosphooxymethyl)pyrimidine (R03471, EC 2.7.1.49). Catalysed by hydroxymethylpyrimidine/phosphomethylpyrimidine kinase: Bacsa_2992.
3. 4-Amino-2-methyl-5-(phosphooxymethyl)pyrimidine => 4-Amino-5-hydroxymethyl-2-methylpyrimidine diphosphate. Reaction R04509 (Bacsa_2992), as in step 7 of reaction sequence 1.
4. 4-Amino-5-hydroxymethyl-2-methylpyrimidine diphosphate + 4-Methyl-5-(2-phosphooxyethyl)thiazole => Thiamin monophosphate. 4-Amino-5-hydroxymethyl-2-methylpyrimidine diphosphate + 4-Methyl-5-(2-phosphooxyethyl)thiazole <=> Diphosphate + Thiamin monophosphate (R03223, EC 2.5.1.3). Catalysed by thiamine-phosphate pyrophosphorylase: Bacsa_3605, Bacsa_3611.

Further reactions:
Thiamin monophosphate => Thiamine. Thiamin monophosphate + H2O <=> Thiamine + Orthophosphate (R02135, EC 3.1.3.1, 3.1.3.100). Catalysed by alkaline phosphatase: Bacsa_2044; ribosome biogenesis GTPase / thiamine phosphate phosphatase: Bacsa_1382.
Thiamin diphosphate => Thiamin monophosphate. Thiamin diphosphate + H2O <=> Thiamin monophosphate + Orthophosphate (R00615, EC 3.6.1.-). Catalysed by ribosome biogenesis GTPase / thiamine phosphate phosphatase: Bacsa_1382.
Thiamin diphosphate => Thiamin triphosphate. Thiamin diphosphate + ADP <=> Thiamin triphosphate + AMP (R11319, EC 2.7.4.3). Catalysed by adenylate kinase: Bacsa_1855.
D-Glyceraldehyde 3-phosphate + Pyruvate => 1-Deoxy-D-xylulose 5-phosphate. Pyruvate + D-Glyceraldehyde 3-phosphate <=> 1-Deoxy-D-xylulose 5-phosphate + CO2 (R05636, EC 2.2.1.7). Catalysed by 1-deoxy-D-xylulose-5-phosphate synthase: Bacsa_1765.

The pathway described above: Thiamine metabolism - Phocaeicola salanitronis
KEGG pathway bsa00730
Class: Metabolism > Metabolism of cofactors and vitamins
